beta-Alanine metabolism - Neobacillus oceani
KEGG pathway noce00410
Organism: Neobacillus oceani (Prokaryotes > Bacteria > Bacilli > Neobacillus)
The steps and any description are KEGG's general ones. This genome's genes are matched to them by orthology.
Only part of this genome's gene assignments is listed here.
Class: Metabolism > Metabolism of other amino acids

Reactions:
beta-Alanine => Pantothenate. ATP + (R)-Pantoate + beta-Alanine <=> AMP + Diphosphate + Pantothenate (R02473, EC 6.3.2.1). Catalysed by pantoate--beta-alanine ligase: panC (V1499_13655).
L-Aspartate => beta-Alanine. L-Aspartate <=> beta-Alanine + CO2 (R00489, EC 4.1.1.11). Catalysed by aspartate 1-decarboxylase: panD (V1499_13650).
